AALP_AA8G480800 targets
Arabis alpina, PlantRegMap

Method: promoter motif matches that lie in conserved elements or pass the FunTFBS conservation filter

Targets with a functional binding site (FunTFBS) (326):
AALP_AA8G374000 AALP_AAs46448U000300 AALP_AA2G155400 TOP6A AALP_AA8G201500 AALP_AA6G203100 AALP_AA7G011900 AALP_AA3G309000 AALP_AA6G293300 AALP_AA8G422900 AALP_AA5G086100 AALP_AA7G162200 AALP_AA8G082300 AALP_AA8G502700 AALP_AA5G171700 AALP_AA6G106800 AALP_AA5G124000 AALP_AA1G115700 AALP_AA4G147100 AALP_AA7G257400 AALP_AA4G064400 AALP_AA4G137000 AALP_AA5G042400 AALP_AA8G038100 AALP_AA4G120400
AALP_AA3G121500 AALP_AA3G045500 AALP_AA7G074500 AALP_AA8G099100 AALP_AA8G317500 AALP_AA6G112600 AALP_AA1G317300 AALP_AA2G158200 AALP_AA7G111600 AALP_AA4G055700 AALP_AA1G215200 AALP_AA1G177200 AALP_AA3G092800 AALP_AA7G056800 AALP_AA8G342700 AALP_AA4G251100 AALP_AA3G124100 AALP_AA6G058000 AALP_AA5G032700 AALP_AA2G132400 AALP_AA2G210200 AALP_AAs64694U000300 AALP_AA7G141200 AALP_AA6G237400 AALP_AA6G139100
AALP_AA8G314000 AALP_AA3G211500 AALP_AA8G346900 AALP_AA3G242300 AALP_AA5G230600 AALP_AA6G255900 AALP_AA8G417300 AALP_AA5G136300 AALP_AA8G516300 AALP_AA8G048200 AALP_AA3G292600 AALP_AA3G052700 AALP_AA2G148900 AALP_AA2G063000 AALP_AA1G307500 AALP_AA6G330800 AALP_AA3G077700 AALP_AA5G273600 AALP_AA1G323700 AALP_AA6G292800 AALP_AA8G410200 AALP_AA5G131700 AALP_AA8G285000 AALP_AA1G193600 AALP_AAs67487U000300
AALP_AA5G234500 AALP_AA5G122700 AALP_AA6G208700 AALP_AA7G022200 AALP_AA3G009500 AALP_AA7G158600 AALP_AA1G322700 AALP_AA4G126100 AALP_AA6G136100 AALP_AA2G006300 AALP_AA7G051800 AALP_AA6G208600 AALP_AA8G187500 AALP_AA4G025200 AALP_AA1G205000 AALP_AA1G065800 AALP_AA5G091500 AALP_AA1G118200 AALP_AA1G173700 AALP_AA8G511800 AALP_AA1G021500 AALP_AA8G211000 AALP_AA3G092000 AALP_AA4G041000 AALP_AA3G244800
AALP_AA5G226200 AALP_AA6G017500 AALP_AA4G147200 AALP_AA2G152000 AALP_AA3G039100 AALP_AA3G242400 AALP_AA8G039600 AALP_AA6G301200 AALP_AA2G121200 AALP_AA5G124600 AALP_AA2G076500 AALP_AA8G339500 AALP_AA6G306100 AALP_AA5G199700 AALP_AA3G123900 AALP_AA5G093200 AALP_AAs61696U000200 AALP_AAs61625U000200 AALP_AA1G040800 AALP_AA4G026700 AALP_AA8G328000 AALP_AA1G307300 AALP_AA5G045400 AALP_AA3G262900 AALP_AA4G120500
AALP_AA3G115900 AALP_AA3G223900 AALP_AA1G030100 AALP_AA5G001400 AALP_AA5G124100 AALP_AA3G009700 AALP_AA1G154400 AALP_AAs44256U000300 AALP_AA8G283600 AALP_AA7G075300 AALP_AA1G046000 AALP_AA6G065300 AALP_AA8G339600 AALP_AA6G229900 AALP_AA1G323100 AALP_AA5G279700 AALP_AA5G281500 AALP_AA3G124000 AALP_AA5G265300 AALP_AA7G047500 AALP_AA5G101800 AALP_AA8G082900 AALP_AA4G006500 AALP_AA6G156400 AALP_AA4G072300
AALP_AA5G000100 AALP_AA3G048500 AALP_AA3G009400 AALP_AA3G029800 AALP_AA5G018400 AALP_AA1G174600 AALP_AA3G100000 AALP_AA5G023200 AALP_AA4G186500 AALP_AA7G163100 AALP_AA5G221600 AALP_AA5G004000 AALP_AA3G104000 AALP_AA5G033300 MLO AALP_AA4G056900 AALP_AA7G259600 AALP_AA1G229400 AALP_AA8G472400 AALP_AA2G149000 AALP_AA3G104100 AALP_AA2G213200 AALP_AA2G236300 AALP_AA7G036400 AALP_AA8G104600
AALP_AA1G245400 AALP_AA7G092700 AALP_AA3G157800 AALP_AA1G168900 AALP_AA8G285500 AALP_AA1G279500 AALP_AA1G200300 AALP_AA6G329400 AALP_AA2G177100 AALP_AA6G116300 AALP_AA8G148700 AALP_AA3G006900 AALP_AA3G308900 AALP_AA3G068000 AALP_AA3G226900 AALP_AA8G201300 AALP_AA8G097800 AALP_AA2G021800 AALP_AA8G046400 AALP_AA4G159600 AALP_AAs55560U001500 AALP_AA6G304000 AALP_AA8G140400 AALP_AA4G177900 AALP_AA2G011000
AALP_AA1G287200 AALP_AA5G121400 AALP_AAs48252U001200 AALP_AA3G315700 AALP_AAs61025U000300 AALP_AA3G219700 AALP_AA8G077100 AALP_AA1G193500 AALP_AAs52045U000300 AALP_AA2G043100 AALP_AA6G118600 AALP_AA1G311300 AALP_AA6G357200 AALP_AA1G278200 AALP_AA8G308700 AALP_AA3G017000 AALP_AA8G256900 AALP_AA4G193000 AALP_AA4G169200 AALP_AA8G439200 AALP_AA1G066200 AALP_AA1G318800 AALP_AA7G193500 AALP_AA4G212200 AALP_AA2G074800
AALP_AA8G512500 AALP_AA4G099600 AALP_AA3G058500 AALP_AA8G073800 AALP_AA2G167200 AALP_AA5G057500 AALP_AA2G219600 AALP_AA8G502600 AALP_AA3G103500 AALP_AA4G111000 AALP_AA8G140500 AALP_AA8G354800 AALP_AA2G234700 AALP_AA5G150800 AALP_AA4G168300 AALP_AA1G187000 AALP_AA8G211100 AALP_AA3G083900 AALP_AA3G157900 AALP_AA1G020000 AALP_AA8G370900 AALP_AA7G161100 AALP_AA5G134100 AALP_AA3G323300 AALP_AA4G269900
AALP_AA4G268500 AALP_AA8G342800 AALP_AA8G081600 AALP_AA3G115800 AALP_AA6G055900 AALP_AA1G045900 AALP_AA5G280400 AALP_AA8G478600 AALP_AA2G128500 AALP_AA8G432900 AALP_AA3G086100 AALP_AA8G082400 AALP_AA6G290000 AALP_AA2G121500 AALP_AA6G130300 AALP_AA7G098000 AALP_AA7G085100 AALP_AA8G272900 AALP_AA8G039400 AALP_AA5G000200 AALP_AA7G180700 AALP_AA2G076900 AALP_AA1G201200 AALP_AAs57408U000300 AALP_AA8G257700
AALP_AA8G316800 AALP_AA2G155500 AALP_AA6G303900 AALP_AA2G078400 AALP_AA4G188900 AALP_AA8G104700 AALP_AA8G033000 AALP_AA4G192900 AALP_AA5G062500 AALP_AA1G320300 AALP_AA7G093900 AALP_AA7G244700 AALP_AAs42443U000100 AALP_AA1G049400 AALP_AA8G422800 AALP_AA2G240100 AALP_AA3G086200 AALP_AA6G066900 AALP_AA6G285500 AALP_AA5G079900 AALP_AA3G039000 AALP_AA6G197000 AALP_AA3G110600 AALP_AA7G178600 AALP_AA5G272600
AALP_AA4G251000 AALP_AA8G339300 AALP_AA8G374700 AALP_AA2G097600 AALP_AA5G033900 AALP_AA8G316200 AALP_AA8G294700 AALP_AA7G095700 AALP_AA3G024800 AALP_AA8G337400 AALP_AA8G501800 AALP_AA6G125000 AALP_AA7G265300 AALP_AA3G286400 AALP_AA8G499400 AALP_AA2G032000 AALP_AA6G082000 AALP_AA8G501700 AALP_AA3G002000 AALP_AA3G147100 AALP_AA4G135600 AALP_AA8G499900 AALP_AA5G194600 AALP_AA4G160400 AALP_AA1G158800
AALP_AA8G314300

Targets with a motif in a conserved element (761):
AALP_AA3G200300, AALP_AA3G252200, AALP_AA2G076200, AALP_AA6G058500, AALP_AA7G086500, AALP_AA4G202200, AALP_AA6G144600, AALP_AA3G117600, AALP_AA4G238600, AALP_AA5G055500, AALP_AA8G265700, AALP_AA8G306400, AALP_AA1G110600, AALP_AA5G077400, AALP_AA3G114400, AALP_AA5G070800, AALP_AA2G145500, AALP_AA8G375900, AALP_AA1G038500, AALP_AA2G235600, AALP_AA7G150500, AALP_AA3G022800, AALP_AA8G089700, AALP_AAs74153U000100, AALP_AA6G224000,
AALP_AA2G024900, AALP_AA8G199900, AALP_AA5G136900, AALP_AA3G115600, AALP_AAs73517U000100, AALP_AA2G127400, AALP_AA2G073500, AALP_AA3G344000, AALP_AA5G063600, AALP_AA1G289400, AALP_AA8G457100, AALP_AA1G332200, AALP_AA7G241700, AALP_AA8G341000, AALP_AA2G178400, AALP_AA5G155400, AALP_AA8G380800, AALP_AA3G170500, AALP_AA4G130300, AALP_AA5G161000, AALP_AA1G235500, AALP_AA6G025000, AALP_AA3G206800, AALP_AA3G134100, AALP_AA4G223000,
AALP_AA1G014700, AALP_AA2G091700, AALP_AA1G300700, AALP_AA6G038400, AALP_AA6G349300, AALP_AA2G084000, AALP_AA6G221100, AALP_AA6G101300, AALP_AA3G024200, AALP_AA3G229900, AALP_AA8G500800, AALP_AA1G174400, AALP_AAs45999U001000, AALP_AAs63180U000500, AALP_AA2G152300, AALP_AA7G258900, AALP_AA1G349100, AALP_AA3G010200, AALP_AA5G188400, AALP_AA2G236900, AALP_AA8G493200, AALP_AA6G003500, AALP_AA2G236500, AALP_AA1G123700, AALP_AAs51970U000300,
AALP_AA3G144400, AALP_AA6G061800, AALP_AAs61778U000200, AALP_AA6G061200, AALP_AA6G246500, AALP_AA8G305900, AALP_AA4G273000, AALP_AA8G422500, AALP_AA7G161900, AALP_AA8G446600, AALP_AA6G299700, AALP_AA8G135000, AALP_AA7G168300, AALP_AA3G143600, AALP_AA1G347600, AALP_AA5G258700, AALP_AA8G237000, AALP_AA8G011400, AALP_AA8G480500, AALP_AA5G292800, AALP_AA1G113800, AALP_AA7G042000, AALP_AA3G223300, AALP_AA8G147500, AALP_AA3G076900,
AALP_AA6G037600, AALP_AA8G119600, AALP_AA3G332200, AALP_AA8G418800, AALP_AA1G103400, AALP_AA1G142300, AALP_AA7G002400, AALP_AA6G038700, AALP_AA3G280000, AALP_AAs42393U000600, AALP_AA3G371600, AALP_AA8G258100, AALP_AA1G083900, AALP_AA7G263500, AALP_AA7G156700, AALP_AA6G066100, AALP_AA8G245300, AALP_AA3G151100, AALP_AA8G222000, AALP_AA6G119600, AALP_AA1G053900, AALP_AAs58717U000300, AALP_AA8G460100, AALP_AA6G130900, AALP_AA6G217600,
AALP_AA1G198400, AALP_AAs74715U000200, AALP_AA3G372700, AALP_AA4G135400, AALP_AA1G041900, AALP_AA2G156500, AALP_AA4G223100, AALP_AA4G160500, AALP_AA6G235400, AALP_AA4G083400, AALP_AA5G185500, AALP_AA6G126100, AALP_AA2G189700, AALP_AA1G008800, AALP_AA4G060600, AALP_AA8G465200, AALP_AA8G170600, AALP_AA8G102200, AALP_AA8G198400, AALP_AA1G120900, AALP_AA4G146300, AALP_AA6G209900, AALP_AA6G156000, AALP_AA4G080700, AALP_AA6G232900,
AALP_AA7G041000, AALP_AA3G263700, AALP_AA8G212400, AALP_AA4G169000, AALP_AA7G103000, AALP_AA8G484700, AALP_AA4G229800, AALP_AA2G077100, AALP_AAs48252U000400, AALP_AA8G340300, AALP_AA3G068400, AALP_AA8G031500, AALP_AA8G231600, AALP_AA8G319800, AALP_AA8G118500, AALP_AA8G359500, AALP_AA2G213100, AALP_AA2G054200, AALP_AA8G203300, AALP_AA4G032800, AALP_AA4G145700, AALP_AA8G367800, AALP_AA7G144000, AALP_AA3G220800, AALP_AA6G049100,
AALP_AA6G313900, AALP_AA8G124700, AALP_AA5G201800, AALP_AA7G260600, AALP_AA3G218800, AALP_AA7G014500, AALP_AA4G141500, AALP_AA8G372200, AALP_AA8G219300, AALP_AA5G097500, AALP_AA1G204700, AALP_AA8G369900, AALP_AA3G022300, AALP_AA7G095300, AALP_AA4G161800, AALP_AA7G229400, AALP_AA8G418900, AALP_AA5G084400, AALP_AA8G445200, AALP_AA8G028900, AALP_AA6G146800, AALP_AA3G334900, AALP_AA1G136000, AALP_AA1G158200, AALP_AA5G293500,
AALP_AA7G174400, AALP_AA8G277600, AALP_AA2G249000, AALP_AA1G182600, AALP_AA8G276300, AALP_AA5G067700, AALP_AA6G276000, AALP_AA1G173200, AALP_AA5G074200, AALP_AAs74635U001200, AALP_AA4G239000, AALP_AA7G012900, AALP_AA8G078000, AALP_AA8G040300, AALP_AA4G192700, AALP_AA4G073800, AALP_AA7G268500, AALP_AA5G101200, AALP_AA4G215700, AALP_AA1G015100, AALP_AA1G176100, AALP_AA8G463900, AALP_AA7G107700, AALP_AA8G237600, AALP_AA3G294200,
AALP_AA8G171600, AALP_AA4G123400, AALP_AA2G121800, AALP_AA1G258500, AALP_AA8G174400, AALP_AA8G425000, AALP_AA2G116500, AALP_AA1G193400, AALP_AA1G320100, AALP_AA8G224400, AALP_AA5G034000, AALP_AA2G146300, AALP_AA4G128700, AALP_AA8G199200, AALP_AA7G143900, AALP_AA6G336100, AALP_AA5G097800, AALP_AA1G130500, AALP_AA8G182600, AALP_AA8G394500, AALP_AA7G012800, AALP_AA3G146600, AALP_AA8G291100, AALP_AA8G127700, AALP_AA3G130600,
AALP_AA7G219400, PFK, AALP_AA8G440200, AALP_AA7G043000, AALP_AA1G238600, AALP_AA1G202700, AALP_AA3G253700, AALP_AA1G204800, AALP_AA6G025500, AALP_AA2G024300, AALP_AA8G337800, AALP_AA8G515400, AALP_AA8G258600, AALP_AA1G320200, AALP_AA1G015000, AALP_AAs55026U000200, AALP_AA5G215600, AALP_AA7G147600, AALP_AA5G268900, AALP_AA8G114500, AALP_AA5G132900, AALP_AA7G111300, AALP_AA8G183600, AALP_AA8G233700, AALP_AA3G100700,
AALP_AA3G005900, AALP_AA3G036900, AALP_AA6G000300, AALP_AA8G440300, AALP_AA2G038400, AALP_AA5G165700, AALP_AA8G005900, AALP_AA6G203500, AALP_AA3G079700, AALP_AA8G160600, AALP_AA8G437600, AALP_AA3G101300, AALP_AA8G316100, AALP_AA2G192100, AALP_AA6G055100, AALP_AA3G209500, AALP_AA6G037700, AALP_AA5G255700, AALP_AA2G235800, AALP_AA5G101600, AALP_AA3G348000, AALP_AA8G362600, AALP_AA5G225800, AALP_AA8G185600, AALP_AA7G148900,
AALP_AA4G136200, AALP_AA1G182700, AALP_AA1G029200, AALP_AA1G090800, AALP_AA6G185800, AALP_AA7G232900, AALP_AA4G142600, AALP_AA6G024700, AALP_AA3G329800, AALP_AA8G197800, AALP_AA8G340900, AALP_AA1G152700, AALP_AA5G068000, AALP_AA3G089600, AALP_AA7G185600, AALP_AA7G015900, AALP_AA3G083200, AALP_AA8G156000, AALP_AA8G342300, AALP_AA1G057700, AALP_AA6G307100, AALP_AA2G110200, AALP_AA8G485700, AALP_AA2G007700, AALP_AA8G236700,
AALP_AA6G259000, AALP_AA3G086300, AALP_AA5G172200, AALP_AA7G207500, AALP_AA8G486000, AALP_AA8G145700, AALP_AA2G256600, AALP_AA3G225800, AALP_AA7G147500, AALP_AA6G105200, AALP_AA3G327900, AALP_AA1G158100, AALP_AAs74153U000300, AALP_AA6G274400, AALP_AA3G250200, AALP_AA1G014100, AALP_AA3G205200, AALP_AA4G025000, AALP_AA3G196500, AALP_AA2G246300, AALP_AA6G214300, AALP_AA2G175600, AALP_AA8G404300, AALP_AA1G022900, AALP_AA5G088900,
AALP_AA3G230400, AALP_AA2G120100, AALP_AA4G038600, AALP_AA8G041900, AALP_AA2G079000, AALP_AA3G000100, AALP_AA2G095600, AALP_AA8G372100, AALP_AA8G076700, AALP_AA1G040500, AALP_AA5G225700, AALP_AA8G490200, AALP_AA5G062100, AALP_AA1G347800, AALP_AA2G046200, AALP_AA6G203700, AALP_AA4G242600, AALP_AA8G252200, AALP_AA5G242300, AALP_AA4G198400, AALP_AA1G149600, AALP_AAs68488U001300, AALP_AA5G181100, AALP_AA1G258200, AALP_AA2G081300,
AALP_AA4G037800, AALP_AA1G055200, AALP_AA8G088600, AALP_AA8G412600, AALP_AA2G145400, AALP_AA7G125200, AALP_AA2G117200, AALP_AA8G095700, AALP_AA6G340300, AALP_AA3G198500, AALP_AA3G107300, AALP_AA7G258400, AALP_AA5G151800, AALP_AA8G156700, AALP_AA4G265500, AALP_AA3G131400, AALP_AA5G090300, AALP_AA5G000600, AALP_AA8G120600, AALP_AA8G043500, AALP_AA8G393100, AALP_AA6G284300, AALP_AA8G424200, AALP_AA1G330200, AALP_AA8G319900,
AALP_AA4G101400, AALP_AA8G039900, AALP_AA5G235900, AALP_AA8G188200, AALP_AA7G086700, AALP_AA8G513700, AALP_AA3G155600, AALP_AA7G061300, AALP_AA1G167900, AALP_AA6G307400, AALP_AAs65934U000800, AALP_AA8G342900, AALP_AA8G402900, AALP_AA1G031300, AALP_AA5G138700, AALP_AA4G229900, AALP_AA1G215300, AALP_AA3G337400, AALP_AA2G176800, AALP_AA8G104500, AALP_AA8G017800, AALP_AA6G202500, AALP_AA4G000200, AALP_AA7G197500, AALP_AA8G148200,
AALP_AA8G412000, AALP_AA4G220300, AALP_AA4G188400, AALP_AA1G032400, AALP_AA6G083900, AALP_AA5G047400, AALP_AA1G256600, AALP_AA1G195800, AALP_AA3G203000, AALP_AA2G224000, AALP_AA1G186200, AALP_AAs73797U000400, AALP_AA2G207800, AALP_AA5G117400, AALP_AA5G282800, AALP_AA3G184700, AALP_AA5G097600, AALP_AA7G152400, AALP_AA5G147300, AALP_AA7G196200, AALP_AA5G234200, AALP_AA7G229100, AALP_AA8G494700, AALP_AA5G036000, AALP_AA7G202400,
AALP_AA7G147900, AALP_AA3G336300, AALP_AA8G444000, AALP_AA3G321500, AALP_AA2G216800, AALP_AA4G178900, AALP_AA8G189000, AALP_AA5G225000, AALP_AA4G262500, AALP_AA8G337700, AALP_AA8G365500, AALP_AA3G207500, AALP_AA8G403900, AALP_AA3G359200, AALP_AA4G207900, AALP_AA8G253400, AALP_AA1G192600, AALP_AA6G073100, AALP_AA8G000300, AALP_AA3G373200, AALP_AA7G147200, AALP_AA7G259900, AALP_AA7G218000, AALP_AA6G136800, AALP_AA1G088200,
AALP_AA8G403600, AALP_AA2G236700, AALP_AA6G004700, AALP_AA2G065400, AALP_AA7G012500, AALP_AA1G014200, AALP_AA1G054000, AALP_AA7G149700, AALP_AA3G170900, AALP_AA6G210200, AALP_AA8G095400, AALP_AA8G513500, AALP_AA8G237700, AALP_AA8G132000, AALP_AA8G248300, AALP_AA3G051400, AALP_AA1G153400, AALP_AA5G007200, AALP_AA8G274500, AALP_AA1G260000, AALP_AA4G223300, AALP_AA3G134800, AALP_AA8G423100, AALP_AA5G082000, AALP_AA3G308000,
AALP_AA3G210100, AALP_AA8G335500, AALP_AA4G191800, AALP_AA6G234500, AALP_AA7G174500, AALP_AA3G127000, AALP_AA4G185700, AALP_AA5G165600, AALP_AA7G127500, AALP_AA3G160300, AALP_AA8G389600, AALP_AA3G207400, AALP_AA1G035900, AALP_AA4G189800, AALP_AA5G291900, AALP_AA3G127900, AALP_AA5G149900, AALP_AA3G318600, AALP_AA3G270400, AALP_AAs64104U000500, AALP_AA5G197600, AALP_AA8G493300, AALP_AA6G204200, AALP_AA4G161700, AALP_AA4G115500,
AALP_AA4G189700, AALP_AA8G178000, AALP_AAs41313U000200, AALP_AA3G048700, AALP_AA4G233800, AALP_AA8G176600, AALP_AA7G036300, AALP_AA8G221800, AALP_AA8G183500, AALP_AA8G460700, AALP_AA5G257800, AALP_AA5G288600, AALP_AA8G162900, AALP_AA4G076400, AALP_AA6G198800, AALP_AA8G274400, AALP_AA7G148000, AALP_AA4G069900, AALP_AA4G218300, AALP_AA1G187500, AALP_AA8G316000, AALP_AA1G015200, AALP_AA3G355200, AALP_AA3G360900, AALP_AA8G470700,
AALP_AA8G116200, AALP_AA4G251500, AALP_AA1G126800, AALP_AA5G113000, AALP_AA6G119900, AALP_AA3G083300, AALP_AA3G371500, AALP_AA3G010000, AALP_AA8G147600, AALP_AA4G201000, AALP_AA8G231800, AALP_AA8G052400, AALP_AA1G232200, AALP_AA4G157600, AALP_AA8G429000, AALP_AAs67877U000100, AALP_AA3G140000, AALP_AA4G159100, AALP_AA1G180800, AALP_AA8G503500, AALP_AA2G031400, AALP_AA7G118300, AALP_AA1G282500, AALP_AA5G158100, AALP_AA6G197500,
AALP_AA3G034000, AALP_AA7G191000, AALP_AA4G160200, AALP_AA3G243500, AALP_AA8G262600, AALP_AA3G135100, AALP_AA8G009600, AALP_AA1G018900, AALP_AAs40498U000700, AALP_AA1G134000, AALP_AA8G493100, AALP_AA3G211400, AALP_AA8G102400, AALP_AA2G131200, AALP_AA2G257200, AALP_AA1G196800, AALP_AA8G285600, AALP_AA8G257300, AALP_AA4G076600, AALP_AA2G036700, AALP_AA6G013400, AALP_AAs55560U000700, AALP_AA3G360800, AALP_AA1G327600, AALP_AA7G276000,
AALP_AA3G359900, AALP_AA8G085700, AALP_AA5G201900, AALP_AA8G502100, AALP_AA1G333700, AALP_AA8G307400, AALP_AA1G016100, AALP_AA6G116200, AALP_AA6G078300, AALP_AA1G281600, AALP_AA8G510400, AALP_AA1G333000, AALP_AA4G153200, AALP_AA7G076100, AALP_AA1G171200, AALP_AA7G196600, AALP_AA4G242900, AALP_AA4G233100, AALP_AA1G192900, AALP_AA6G326200, AALP_AA3G138700, AALP_AA2G093100, AALP_AA7G078500, AALP_AA1G177600, AALP_AA5G287600,
AALP_AA7G102000, AALP_AA5G292900, AALP_AA2G024200, AALP_AAs50448U000500, AALP_AA8G365300, AALP_AA6G157600, AALP_AA1G332300, AALP_AA3G279500, AALP_AA6G312900, AALP_AA1G232100, AALP_AA4G203900, AALP_AA8G179700, AALP_AA8G180800, AALP_AA1G114400, AALP_AA1G295600, AALP_AA8G131900, AALP_AA3G076800, AALP_AA5G100200, AALP_AA8G262500, AALP_AA5G000700, AALP_AA2G017800, AALP_AA7G163000, AALP_AA4G128000, AALP_AA6G101400, AALP_AA1G285200,
AALP_AA1G274000, AALP_AA4G121400, AALP_AA4G037600, AALP_AA8G261400, AALP_AA4G232000, AALP_AA7G027300, AALP_AA5G146900, AALP_AA2G199000, AALP_AA1G054100, AALP_AA1G338400, AALP_AA4G143300, AALP_AA4G153700, AALP_AA3G360000, AALP_AA8G028200, AALP_AA8G443900, AALP_AA4G163800, AALP_AA4G233000, AALP_AA5G247500, MED4, AALP_AA8G064600, AALP_AAs70636U001500, AALP_AA6G332400, AALP_AA6G069300, AALP_AA5G288500, AALP_AAs71746U000200,
AALP_AA4G149500, AALP_AA1G109400, AALP_AA3G007800, AALP_AA7G266400, AALP_AA6G192300, AALP_AA4G258900, AALP_AA4G220900, AALP_AA3G244900, AALP_AAs74346U000200, AALP_AA5G158500, AALP_AA8G437300, AALP_AA6G324400, AALP_AA8G261300, AALP_AAs67536U000100, AALP_AA6G119100, AALP_AA4G038500, AALP_AA8G177100, AALP_AA1G200800, AALP_AA4G081200, AALP_AA3G099700, AALP_AA8G468100, AALP_AA8G374800, AALP_AA3G103100, AALP_AA7G261700, AALP_AA3G339600,
AALP_AA4G242800, AALP_AA8G102900, AALP_AA5G242400, AALP_AA6G207400, AALP_AA5G103100, AALP_AA8G093700, AALP_AA3G107100, AALP_AA8G087500, AALP_AA8G205000, AALP_AA8G050000, AALP_AA2G149500, AALP_AA2G101000, AALP_AA3G262800, AALP_AA1G130400, AALP_AA3G006600, AALP_AA8G199800, AALP_AA8G171500, AALP_AA2G223900, LIP1, AALP_AA8G109100, AALP_AA3G144800, AALP_AA2G258300, AALP_AAs46970U000100, AALP_AA6G349800, AALP_AA1G339000,
AALP_AA8G031600, AALP_AA8G473700, AALP_AA7G006600, AALP_AA8G066600, AALP_AA3G377000, AALP_AA3G105800, AALP_AA6G083400, AALP_AA4G211900, AALP_AA2G241900, AALP_AA1G040400, AALP_AA8G024000, AALP_AA2G063500, AALP_AA1G125100, AALP_AA7G103100, AALP_AA3G157400, AALP_AA8G088200, AALP_AA4G153300, AALP_AA6G202600, AALP_AA8G241500, AALP_AA3G337000, AALP_AA1G157400, AALP_AA8G310800, AALP_AA6G230800, AALP_AA1G306500, AALP_AA5G000900,
AALP_AA1G125800, AALP_AA4G171400, AALP_AA8G364500, AALP_AA2G095900, AALP_AA1G067500, AALP_AA2G135800, AALP_AA3G182600, AALP_AA1G034200, AALP_AA5G210900, AALP_AA1G059400, AALP_AA2G055200
